Pyruvate oxidation in Keratinibaculum paraultunense KD-1

Genome GCF_016767175.1 (Tissierellia); 3 of 10 orthologous groups present.

- PorA, Pyruvate:ferredoxin oxidoreductase or related 2-oxoacid:ferredoxin oxidoreductase, alpha subunit (COG0674; EC 1.2.7.1): JL105_RS04945 (WP_132026198.1, 378 aa), JL105_RS07910 (WP_132027981.1, 1176 aa), JL105_RS09120 (WP_132029466.1, 353 aa)
  2 oxidized [2Fe-2S]-[ferredoxin] + pyruvate + CoA = 2 reduced [2Fe-2S]-[ferredoxin] + acetyl-CoA + CO2 + H(+)
- PorB, Pyruvate:ferredoxin oxidoreductase or related 2-oxoacid:ferredoxin oxidoreductase, beta subunit (COG1013; EC 1.2.7.1): JL105_RS04950 (WP_132026200.1, 269 aa), JL105_RS07910 (WP_132027981.1, 1176 aa), JL105_RS09115 (WP_132029468.1, 248 aa)
  2 oxidized [2Fe-2S]-[ferredoxin] + pyruvate + CoA = 2 reduced [2Fe-2S]-[ferredoxin] + acetyl-CoA + CO2 + H(+)
- PorG, Pyruvate:ferredoxin oxidoreductase or related 2-oxoacid:ferredoxin oxidoreductase, gamma subunit (COG1014; EC 1.2.7.1): JL105_RS01895 (WP_132025274.1, 191 aa), JL105_RS04955 (WP_132026202.1, 187 aa), JL105_RS07910 (WP_132027981.1, 1176 aa), JL105_RS09110 (WP_132029470.1, 185 aa)
  2 oxidized [2Fe-2S]-[ferredoxin] + pyruvate + CoA = 2 reduced [2Fe-2S]-[ferredoxin] + acetyl-CoA + CO2 + H(+)
Not found in this genome: AcoB (COG0022), AceF (COG0508), AcoA (COG1071), PorD (COG1144), PflD (COG1882), AceE (COG2609), PDC1 (COG3961)
